# Protein modification > phosphorylation > TKL protein kinase superfamily > receptor-like protein kinase (RLCK-V)

Organism: Zea mays
Source: MapMan bin assignment (PLAZA 5.0)

Genes assigned to this bin (15):
LOC100191852, LOC100273626, LOC100274438, LOC100274700, LOC100279300, LOC100280167, LOC100281469, LOC100381573, LOC100384693, LOC100501687, LOC103630171, LOC103639390, LOC103651392, LOC732721, LOC732828

Identifier: 18.4.1.35
Parent bin: Protein modification > phosphorylation > TKL protein kinase superfamily
